L-threonine biosynthesis in Paraclostridium benzoelyticum

Class: Amino-acid biosynthesis. Proteins placed by automatic annotation (unreviewed entries).

Sub-pathway: L-threonine from L-aspartate
Step 1 of 5: aspartate kinase (EC 2.7.2.4). Genes: VN21_02420 (A0A0M3DKA4)
  L-aspartate + ATP = 4-phospho-L-aspartate + ADP [RHEA:23776]
Step 2 of 5: aspartate-semialdehyde dehydrogenase (EC 1.2.1.11). Genes: asd (VN21_16105, A0A0M3DFD1)
  L-aspartate 4-semialdehyde + phosphate + NADP(+) = 4-phospho-L-aspartate + NADPH + H(+) [RHEA:24284]
